Organism: Fusarium subglutinans. Proteins placed by automatic annotation (unreviewed entries).

Sub-pathway: L-leucine from 3-methyl-2-oxobutanoate
Step 2 of 4: 3-isopropylmalate dehydratase (EC 4.2.1.33). Genes: FSUBG_3548 (A0A8H5Q868)
  (2R,3S)-3-isopropylmalate = (2S)-2-isopropylmalate [RHEA:32287]
Step 3 of 4: 3-isopropylmalate dehydrogenase (EC 1.1.1.85). Genes: FSUBG_12630 (A0A8H5L615)
  (2R,3S)-3-isopropylmalate + NAD(+) = 4-methyl-2-oxopentanoate + CO2 + NADH [RHEA:32271]

Pathway: L-leucine biosynthesis (amino-acid biosynthesis) in Fusarium subglutinans.
